Lipoprotein biosynthesis (N-acyl transfer) in Micromonospora deserti

Class: Protein modification. Proteins placed by automatic annotation (unreviewed entries).

Member: apolipoprotein N-acyltransferase (EC 2.3.1.269). Genes: lnt (C1I99_25000, A0A2W2DBF8)
  N-terminal S-1,2-diacyl-sn-glyceryl-L-cysteinyl-[lipoprotein] + a glycerophospholipid = N-acyl-S-1,2-diacyl-sn-glyceryl-L-cysteinyl-[lipoprotein] + a 2-acyl-sn-glycero-3-phospholipid + H(+) [RHEA:48228]
